1,4-dihydroxy-2-naphthoate biosynthesis in Actinomadura macrotermitis

Class: Quinol/quinone metabolism. Proteins placed by automatic annotation (unreviewed entries).

Sub-pathway: 1,4-dihydroxy-2-naphthoate from chorismate
Step 2 of 7: 2-succinyl-5-enolpyruvyl-6-hydroxy-3-cyclohexene-1-carboxylic-acid synthase (EC 2.2.1.9). Genes: menD (ACRB68_71110, A0A7K0C6C1)
  isochorismate + 2-oxoglutarate + H(+) = 5-enolpyruvoyl-6-hydroxy-2-succinyl-cyclohex-3-ene-1-carboxylate + CO2 [RHEA:25593]
Step 4 of 7: o-succinylbenzoate synthase (EC 4.2.1.113). Genes: menC_1 (ACRB68_71120, A0A7K0C6A7)
  (1R,6R)-6-hydroxy-2-succinyl-cyclohexa-2,4-diene-1-carboxylate = 2-succinylbenzoate + H2O [RHEA:10196]
Step 6 of 7: 1,4-dihydroxy-2-naphthoyl-CoA synthase (EC 4.1.3.36). Genes: menB_2 (ACRB68_35330, A0A7K0BWC1), menB_5 (ACRB68_71130, A0A7K0C7C0)
  2-succinylbenzoyl-CoA + H(+) = 1,4-dihydroxy-2-naphthoyl-CoA + H2O [RHEA:26562]
